# Amino sugar and nucleotide sugar metabolism - Sphingomonas sanxanigenens
KEGG pathway ssan00520
Organism: Sphingomonas sanxanigenens (Prokaryotes > Bacteria > Alphaproteobacteria > Sphingomonas)
The steps and any description are KEGG's general ones. This genome's genes are matched to them by orthology.
Class: Metabolism > Glycan biosynthesis and metabolism

UDP-MurNAc biosynthesis, Fru-6P => UDP-MurNAc (module M00995, complete in this genome)
(1) D-Fructose 6-phosphate => D-Glucosamine 6-phosphate. L-Glutamine + D-Fructose 6-phosphate <=> L-Glutamate + D-Glucosamine 6-phosphate (R00768, EC 2.6.1.16). Catalysed by glutamine---fructose-6-phosphate transaminase (isomerizing): NX02_10560.
(2) D-Glucosamine 6-phosphate <=> alpha-D-Glucosamine 1-phosphate. alpha-D-Glucosamine 1-phosphate <=> D-Glucosamine 6-phosphate (R02060, EC 5.4.2.10). Catalysed by phosphoglucosamine mutase: glmM (NX02_16255).
(3) alpha-D-Glucosamine 1-phosphate => N-Acetyl-alpha-D-glucosamine 1-phosphate. Acetyl-CoA + alpha-D-Glucosamine 1-phosphate <=> CoA + N-Acetyl-alpha-D-glucosamine 1-phosphate (R05332, EC 2.3.1.157). Catalysed by bifunctional UDP-N-acetylglucosamine pyrophosphorylase / glucosamine-1-phosphate N-acetyltransferase: glmU (NX02_10555).
(4) N-Acetyl-alpha-D-glucosamine 1-phosphate => UDP-N-acetyl-alpha-D-glucosamine. UTP + N-Acetyl-alpha-D-glucosamine 1-phosphate <=> Diphosphate + UDP-N-acetyl-alpha-D-glucosamine (R00416, EC 2.7.7.23). Catalysed by bifunctional UDP-N-acetylglucosamine pyrophosphorylase / glucosamine-1-phosphate N-acetyltransferase: glmU.
(5) UDP-N-acetyl-alpha-D-glucosamine => UDP-N-acetyl-3-(1-carboxyvinyl)-D-glucosamine. Phosphoenolpyruvate + UDP-N-acetyl-alpha-D-glucosamine <=> UDP-N-acetyl-3-(1-carboxyvinyl)-D-glucosamine + Orthophosphate (R00660, EC 2.5.1.7). Catalysed by UDP-N-acetylglucosamine 1-carboxyvinyltransferase: NX02_28675.
(6) UDP-N-acetyl-3-(1-carboxyvinyl)-D-glucosamine => UDP-N-acetylmuramate. UDP-N-acetylmuramate + NAD+ <=> UDP-N-acetyl-3-(1-carboxyvinyl)-D-glucosamine + NADH + H+ (R03191, EC 1.3.1.98). Catalysed by UDP-N-acetylmuramate dehydrogenase: NX02_00750. Alternatively: UDP-N-acetylmuramate + NADP+ <=> UDP-N-acetyl-3-(1-carboxyvinyl)-D-glucosamine + NADPH + H+ (R03192, EC 1.3.1.98). Catalysed by UDP-N-acetylmuramate dehydrogenase: NX02_00750.

UDP-Glc biosynthesis, Glc => UDP-Glc (module M00549, complete in this genome)
(1) alpha-D-Glucose => alpha-D-Glucose 6-phosphate. ATP + alpha-D-Glucose <=> ADP + alpha-D-Glucose 6-phosphate (R01786, EC 2.7.1.2). Catalysed by glucokinase: NX02_03280.
(2) alpha-D-Glucose 6-phosphate <=> D-Glucose 1-phosphate. D-Glucose 1-phosphate <=> alpha-D-Glucose 6-phosphate (R00959, EC 5.4.2.2). Catalysed by phosphoglucomutase: NX02_14005.
(3) D-Glucose 1-phosphate <=> UDP-glucose. UTP + D-Glucose 1-phosphate <=> Diphosphate + UDP-glucose (R00289, EC 2.7.7.9). Catalysed by UTP--glucose-1-phosphate uridylyltransferase: NX02_05810.

GDP-Man biosynthesis, Fru-6P => GDP-Man (module M01000, complete in this genome)
(1) D-Fructose 6-phosphate <=> D-Mannose 6-phosphate. D-Mannose 6-phosphate <=> D-Fructose 6-phosphate (R00772, EC 5.3.1.8). Catalysed by mannose-6-phosphate isomerase: NX02_27530, NX02_p0360, NX02_p1145; mannose-1-phosphate guanylyltransferase / mannose-6-phosphate isomerase: NX02_p0235.
(2) D-Mannose 6-phosphate <=> D-Mannose 1-phosphate (R01818, EC 5.4.2.8). Catalysed by phosphomannomutase: NX02_23160.
(3) D-Mannose 1-phosphate <=> GDP-mannose. GTP + D-Mannose 1-phosphate <=> Diphosphate + GDP-mannose (R00885, EC 2.7.7.13). Catalysed by mannose-1-phosphate guanylyltransferase: NX02_23250; mannose-1-phosphate guanylyltransferase / mannose-6-phosphate isomerase: NX02_p0235.

UDP-GlcA/GalA biosynthesis, UDP-Glc => UDP-GlcA => UDP-GalA (module M00999, complete in this genome)
(1) UDP-glucose => UDP-glucuronate. UDP-glucose + H2O + 2 NAD+ <=> UDP-glucuronate + 2 NADH + 2 H+ (R00286, EC 1.1.1.22). Catalysed by UDPglucose 6-dehydrogenase: NX02_04625.
(2) UDP-glucuronate <=> UDP-D-galacturonate (R01385, EC 5.1.3.6). Catalysed by UDP-glucuronate 4-epimerase: NX02_04635.

UDP-MurNAc biosynthesis, anhMurNAc => UDP-MurNAc (module M00996, partly present)
(1) 1,6-Anhydro-N-acetyl-beta-muramate => N-Acetylmuramic acid 6-phosphate. Reaction R12755. No gene is listed for this step.
(2) N-Acetylmuramic acid 6-phosphate => N-Acetylmuramate. Reaction R11785. No gene is listed for this step.
(3) N-Acetylmuramate => N-Acetylmuramic acid alpha-1-phosphate. N-Acetylmuramate + ATP <=> N-Acetylmuramic acid alpha-1-phosphate + ADP (R11024, EC 2.7.1.221). Catalysed by N-acetylmuramate 1-kinase: NX02_08505.
(4) N-Acetylmuramic acid alpha-1-phosphate => UDP-N-acetylmuramate. N-Acetylmuramic acid alpha-1-phosphate + UTP <=> UDP-N-acetylmuramate + Diphosphate (R11025, EC 2.7.7.99). Catalysed by N-acetyl-alpha-D-muramate 1-phosphate uridylyltransferase: NX02_08510.

Further reactions
  UDP-glucose <=> UDP-alpha-D-galactose (R00291, EC 5.1.3.2). Catalysed by UDP-glucose 4-epimerase: NX02_16835.
  UDP-N-acetyl-alpha-D-glucosamine <=> UDP-N-acetyl-D-mannosamine (R00420, EC 5.1.3.14). Catalysed by UDP-N-acetylglucosamine 2-epimerase (non-hydrolysing): NX02_10980.
  N-Acetyl-D-glucosamine => N-Acetyl-alpha-D-glucosamine 1-phosphate. N-Acetyl-D-glucosamine + ATP <=> N-Acetyl-alpha-D-glucosamine 1-phosphate + ADP (R08968, EC 2.7.1.162, 2.7.1.-). Catalysed by N-acetylmuramate 1-kinase: NX02_08505.
  Chitobiose => N-Acetyl-D-glucosamine. Chitobiose + H2O <=> 2 N-Acetyl-D-glucosamine (R00022, EC 3.2.1.52). Catalysed by beta-N-acetylhexosaminidase: NX02_00070, NX02_06215.
  alpha-D-Glucose 6-phosphate <=> beta-D-Fructose 6-phosphate (R02740, EC 5.3.1.9). Catalysed by glucose-6-phosphate isomerase: NX02_13330; transaldolase / glucose-6-phosphate isomerase: NX02_p0185, NX02_p1100.
  alpha-D-Glucose 6-phosphate <=> D-Fructose 6-phosphate (R13199, EC 5.3.1.9). Catalysed by glucose-6-phosphate isomerase: NX02_13330; transaldolase / glucose-6-phosphate isomerase: NX02_p0185, NX02_p1100.
  D-Glucose 1-phosphate <=> ADP-glucose. ATP + D-Glucose 1-phosphate <=> Diphosphate + ADP-glucose (R00948, EC 2.7.7.27). Catalysed by glucose-1-phosphate adenylyltransferase: NX02_08350.
  D-Glucose 1-phosphate => dTDP-glucose. dTTP + D-Glucose 1-phosphate <=> Diphosphate + dTDP-glucose (R02328, EC 2.7.7.24). Catalysed by glucose-1-phosphate thymidylyltransferase: NX02_28150.
  1,4-beta-D-Xylan => D-Xylose. D-Xylose + 1,4-beta-D-Xylan <=> 1,4-beta-D-Xylan + H2O (R01433, EC 3.2.1.37). Catalysed by xylan 1,4-beta-xylosidase: NX02_00890, NX02_07530, NX02_07595, NX02_10280.
  Arabinan => L-Arabinose. Arabinan + H2O <=> Arabinan + L-Arabinose (R01762, EC 3.2.1.55). Catalysed by alpha-L-arabinofuranosidase: NX02_06495, NX02_07545, NX02_12670.
  D-Mannose => D-Mannose 6-phosphate. Protein N(pi)-phospho-L-histidine + D-Mannose <=> Protein histidine + D-Mannose 6-phosphate (R02630, EC 2.7.1.191). Catalysed by mannose PTS system EIIA component: NX02_12405.
  GDP-mannose => GDP-D-mannuronate. GDP-mannose + H2O + 2 NAD+ <=> GDP-D-mannuronate + 2 NADH + 2 H+ (R00880, EC 1.1.1.132). Catalysed by GDP-mannose 6-dehydrogenase: NX02_04640.
  D-Fructose => D-Fructose 6-phosphate. ATP + D-Fructose <=> ADP + D-Fructose 6-phosphate (R00760, EC 2.7.1.4). Catalysed by fructokinase: NX02_07435, NX02_17305, NX02_p1595.

Modules complete in this genome
  UDP-Glc biosynthesis, Glc => UDP-Glc (M00549)
  UDP-GlcNAc biosynthesis, prokaryotes, Fru-6P => UDP-GlcNAc (M00909)
  UDP-MurNAc biosynthesis, Fru-6P => UDP-MurNAc (M00995)
  UDP-GlcA/GalA biosynthesis, UDP-Glc => UDP-GlcA => UDP-GalA (M00999)
  GDP-Man biosynthesis, Fru-6P => GDP-Man (M01000)
